Fructose and mannose metabolism - Leptospira iowaensis
KEGG pathway liow00051
Organism: Leptospira iowaensis (Prokaryotes > Bacteria > Spirochaetota > Leptospira)
Projected from a reference pathway through KEGG orthologs, so not all of it need apply to this organism.
Only part of this genome's gene assignments is listed here.
Class: Metabolism > Carbohydrate metabolism

Reactions:
D-Mannose 6-phosphate <=> D-Mannose 1-phosphate (R01818, EC 5.4.2.8). Catalysed by phosphomannomutase: glmM (AB3N60_02455).
GDP-mannose => GDP-4-dehydro-6-deoxy-D-mannose. GDP-mannose <=> GDP-4-dehydro-6-deoxy-D-mannose + H2O (R00888, EC 4.2.1.47). Catalysed by GDPmannose 4,6-dehydratase: gmd (AB3N60_00790).
D-Fructose 1,6-bisphosphate => D-Fructose 6-phosphate. D-Fructose 1,6-bisphosphate + H2O <=> D-Fructose 6-phosphate + Orthophosphate (R00762, EC 3.1.3.11). Catalysed by fructose-1,6-bisphosphatase I: fbp (AB3N60_07710).
D-Glyceraldehyde 3-phosphate <=> Glycerone phosphate (R01015, EC 5.3.1.1). Catalysed by triosephosphate isomerase (TIM): tpiA (AB3N60_10415).
L-Fuculose 1-phosphate => (S)-Lactaldehyde + Glycerone phosphate. L-Fuculose 1-phosphate <=> Glycerone phosphate + (S)-Lactaldehyde (R02262, EC 4.1.2.17). Catalysed by L-fuculose-phosphate aldolase: AB3N60_07635.
D-Allose 6-phosphate <=> D-Allulose 6-phosphate (R09030, EC 5.3.1.6). Catalysed by ribose 5-phosphate isomerase B: rpiB (AB3N60_12035).

Modules complete in this genome:
GDP-Man biosynthesis, Fru-6P => GDP-Man (M01000)
GDP-D-Rha biosynthesis, GDP-Man => GDP-D-Rha (M01018)
